Organism: Malassezia vespertilionis. Proteins placed by automatic annotation (unreviewed entries).

Sub-pathway: lanosterol from farnesyl diphosphate
Step 1 of 3: squalene synthase (EC 2.5.1.21). Genes: ERG9 (MVES_001374, A0A2N1JFC8)
  2 (2E,6E)-farnesyl diphosphate + NADPH + H(+) = squalene + 2 diphosphate + NADP(+) [RHEA:32295]
  2 (2E,6E)-farnesyl diphosphate + NADH + H(+) = squalene + 2 diphosphate + NAD(+) [RHEA:32299]

Pathway: lanosterol biosynthesis (terpene metabolism) in Malassezia vespertilionis.
